sakuranetin biosynthesis

Organism: Zea mays Oh43
Source: MaizeGDB_E2P2_Oh43 E2P2 pathway table (computationally predicted pathway/genome database)

Identifier: PWY-5116
Pathway class: Flavanone Biosynthesis; Flavonoid Phytoalexin Biosynthesis
Linked pathways: (2S)-naringenin -> flavonoid biosynthesis
Expected taxonomic range: Magnoliopsida
Expected taxonomic range: Magnoliopsida
References: PMID 15388982, 12596847, 10803956, 10975503, 9013895, 15907692, 12943774, 8987602, 8651913, 10814825, 12576658

Summary (from the reference record of this pathway):
General background: Sakuranetin (5,4'-dihydroxy-7-methoxyflavanone), an flavonoid phytoalexin belongs to a biosynthetic diverse group of compounds involved in the self-defense system of rice against fungal attacks. Besides the phenylpropanoid derivative sakuranetin the other phytoalexins of importance in rice are diterpenes (diterpene phytoalexins precursors biosynthesis) such as momilactone A, oryzalexin A and phytocassane A [PMID 15388982]. The antifungal activity of sakuranetin against Magnaporthe grisea (anamorph, Pyricularia oryzae) the agent of blast, a fungal rice disease causing yield losses up to 50% worldwide was significantly higher than its direct precursor naringenin. Sakuranetin is a highly inducible compound being formed after UV-irradiation [PMID 12596847], methionine application and wounding [PMID 10803956], jasmonic acid, CuCl2 and the phytotoxin coronatine [PMID 10975503], treatment with (-)-enantiomers of jasmonate-amino acid-conjugates, e.g. (-)-jasmonoyl-L-phenylalanine [PMID 9013895] and after fungal infection [PMID 12596847] [PMID 15907692]. However, sakuranetin is not restricted to rice and has also been found in other plants executing a similar function as a phytoalexin [PMID 12943774]. About the pathway: Sakuranetin is catalyzed by the naringenin 7-O-methyltransferase from naringenin using S-adenosyl-L-methionine as methyl group donor. The 7-O-methylation has been discussed as the fungi-toxic principle since naringenin itself does not exhibit mentionable anti-fungal activities. It has been demonstrated that introducing a methyl group to the 7-O-position of the flavonoid A-ring of potential phytoalexins such as apigeninidin considerably increased the fungicidal activity [PMID 8987602]. The naringenin 7-O-methyltransferase (NOMT) catalyzing the formation of sakuranetin has been purified from Oryza sativa and characterized with regard to physical properties and kinetic parameters [PMID 8651913] [PMID 10814825]. Besides naringenin other flavanones such as luteolin and apigenin (see luteolin biosynthesis) were accepted as substrates with comparable turnover rates but isoflavanones, dihydroflavonols and phenylpropanoid acids, e.g. caffeic acid were not [PMID 10814825]. The degradation of sakuranetin has been far less investigated. The metabolism of sakuranetin by the filamentous fungi Cunninghamella elegans yielded both naringenin and its 4'-sulfate derivative indicating that the fungus is able to demethylate at the 7-O-position of the flavanone A ring followed by sulfation of the 4'-position in ring B [PMID 12576658].

Reaction steps:
1. S-adenosyl-L-methionine + (2S)-naringenin => (2S)-sakuranetin + S-adenosyl-L-homocysteine + H+ (EC 2.1.1.232; RXN-7773)
   enzyme: naringenin 7-O-methyltransferase, encoded by Zm00039ab408250

Genes (1): Zm00039ab408250
